2-deoxy-D-ribose 1-phosphate degradation in Clostridium amylolyticum

Class: Carbohydrate degradation. Proteins placed by automatic annotation (unreviewed entries).

Sub-pathway: D-glyceraldehyde 3-phosphate and acetaldehyde from 2-deoxy-alpha-D-ribose 1-phosphate
Step 2 of 2: deoxyribose-phosphate aldolase (EC 4.1.2.4). Genes: deoC (SAMN05444401_1152, A0A1M6CKE9)
  2-deoxy-D-ribose 5-phosphate = D-glyceraldehyde 3-phosphate + acetaldehyde [RHEA:12821]
